Organism: Sulfurifustis variabilis. Proteins placed by automatic annotation (unreviewed entries).

Sub-pathway: acetyl-CoA from acetate
Step 1 of 2: acetate kinase (EC 2.7.2.1). Genes: ackA (SVA_0820, A0A1B4V1P0)
  acetate + ATP = acetyl phosphate + ADP [RHEA:11352]

Pathway: acetyl-CoA biosynthesis (metabolic intermediate biosynthesis) in Sulfurifustis variabilis.
